L-proline degradation into L-glutamate in Brucella suis 1330

Class: Amino-acid degradation. Proteins placed by automatic annotation (unreviewed entries).

Sub-pathway: L-glutamate from L-proline
Step 2 of 2: L-glutamate gamma-semialdehyde dehydrogenase (EC 1.2.1.88); proline dehydrogenase (EC 1.5.5.2). Genes: putA (BS1330_II0715, A0A0H3GB19)
  L-glutamate 5-semialdehyde + NAD(+) + H2O = L-glutamate + NADH + 2 H(+) [RHEA:30235]
  L-proline + a quinone = (S)-1-pyrroline-5-carboxylate + a quinol + H(+) [RHEA:23784]
